(R)-pantothenate biosynthesis in Komagataeibacter rhaeticus

Class: Cofactor biosynthesis. Proteins placed by automatic annotation (unreviewed entries).

Sub-pathway: (R)-pantoate from 3-methyl-2-oxobutanoate
Step 1 of 2: 3-methyl-2-oxobutanoate hydroxymethyltransferase (EC 2.1.2.11). Genes: panB (GWK63_13845, A0A181CDV5)
  (6R)-5,10-methylene-5,6,7,8-tetrahydrofolate + 3-methyl-2-oxobutanoate + H2O = 2-dehydropantoate + (6S)-5,6,7,8-tetrahydrofolate [RHEA:11824]
Step 2 of 2: 2-dehydropantoate 2-reductase (EC 1.1.1.169). Genes: GWK63_16615 (A0A181C677)
  (R)-pantoate + NADP(+) = 2-dehydropantoate + NADPH + H(+) [RHEA:16233]

Sub-pathway: (R)-pantothenate from (R)-pantoate and beta-alanine
Step 1 of 1: pantoate--beta-alanine ligase (AMP-forming) (EC 6.3.2.1). Genes: panC (GWK63_13505, A0A181CDW1)
  (R)-pantoate + beta-alanine + ATP = (R)-pantothenate + AMP + diphosphate + H(+) [RHEA:10912]
